AGORA2 Bacteroides pyogenes DSM20611, a genome-scale metabolic model of Bacteroides pyogenes DSM20611: subsystems with one or two reactions

Aminobenzoate degradation
- 4-hydroxybenzoate + H+ <=> CO2 + Phenol in the cytosol. 4 hydroxybenzoate carboxy lyase phenol forming, encoded by g.207059.CDS.2003.
- 4-nitrophenyl phosphate(2-) + H2O => H+ + phosphate + 4-Hydroxynitrobenzene, p-Nitrophenol in the cytosol. 4-Nitrophenyl phosphate phosphohydrolase (EC 3.1.3.1, 3.1.3.2, 3.1.3.41), encoded by g.207059.CDS.1975 or g.207059.CDS.3111 or g.207059.CDS.2631.

Beta-alanine metabolism
- 4-Aminobutanal + H2O + NAD+ => 4-Aminobutanoate + 2 H+ + NADH in the cytosol. Aminobutyraldehyde Dehydrogenase (EC 1.2.1.-, 1.2.1.19, 1.2.1.3), encoded by g.207059.CDS.2273.
- L-aspartate + H+ => beta-alanine + CO2 in the cytosol. Aspartate 1-Decarboxylase (EC 4.1.1.11, 4.1.1.15), encoded by g.207059.CDS.1904.

Glutathione metabolism
- L-cysteinylglycine + H2O => L-cysteine + Glycine in the cytosol. Alanyl Aminopeptidase (Cys-Gly) (EC 3.4.11.1, 3.4.11.2, 3.4.11.23, 3.4.13.-, 3.4.13.18), encoded by (g.207059.CDS.2228 or g.207059.CDS.174) or (g.207059.CDS.2891 or g.207059.CDS.1301).
- 2 Reduced glutathione + NADP+ <=> Oxidized glutathione + H+ + NADPH in the cytosol. glutathione disulfide reductase (EC 1.8.1.7), no gene assigned.

Butanoate metabolism
- ATP + Butyrate <=> ADP + Butanoyl phosphate in the cytosol. Butyrate kinase, reversible (EC 2.7.2.7), encoded by g.207059.CDS.2544.
- Butanoyl-CoA + phosphate <=> Butanoyl phosphate + CoA in the cytosol. Phosphate butyryltransferase (EC 2.3.1.19), encoded by g.207059.CDS.2861.

Cholesterol metabolism
- Dimethylallyl diphosphate + Isopentenyl diphosphate => Geranyl diphosphate + Diphosphate in the cytosol. Dimethylallyltranstransferase (EC 2.5.1.1), encoded by unknown genes and (g.207059.CDS.104 or g.207059.CDS.1516).
- Geranyl diphosphate + Isopentenyl diphosphate => Farnesyl diphosphate + Diphosphate in the cytosol. Geranyltranstransferase (EC 2.5.1.10), encoded by unknown genes and (g.207059.CDS.1516 or g.207059.CDS.104).

Nucleotide sugar metabolism
- dTTP + D-Glucose 1-phosphate + H+ => dTDP-glucose(2-) + Diphosphate in the cytosol. Glucose-1-Phosphate Thymidylyltransferase (EC 2.7.7.24), encoded by g.207059.CDS.1761.
- dTDP-glucose(2-) => dTDP-4-dehydro-6-deoxy-alpha-D-glucose(2-) + H2O in the cytosol. DTDPglucose 4, 6-Dehydratase (EC 4.2.1.46), encoded by g.207059.CDS.1867.

Ascorbate and aldarate metabolism
- D-Galactarate => 5-Dehydro-4-deoxy-D-glucarate + H2O in the cytosol. galactarate dehydratase (EC 4.2.1.42), encoded by g.207059.CDS.1867.

tRNA Charging
- ATP + L-glutamate + tRNA (Glu) => AMP + L-Glutamyl-tRNA(Glu) + Diphosphate in the cytosol. Glutamyl-tRNA synthetase (EC 6.1.1.17), encoded by g.207059.CDS.358.

Glyoxylate and dicarboxylate metabolism
- ATP + D-glycerate => D-Glycerate 2-phosphate + ADP + H+ in the cytosol. Glycerate Kinase (EC 2.7.1.165, 2.7.1.31), encoded by g.207059.CDS.825.
- 2-phosphonatoglycolate(3-) + H2O => glycolate + phosphate in the cytosol. Phosphoglycolate Phosphatase (EC 3.1.3.18), encoded by g.207059.CDS.1690.

Miscellaneous
- CO2 + H2O <=> H+ + Bicarbonate in the cytosol. Carboxylic Acid Dissociation (EC 4.2.1.1), no gene assigned.

Squalene and cholesterol synthesis
- ATP + (R)-mevalonate => (R)-5-phosphonatomevalonate(3-) + ADP + H+ in the cytosol. Mevalonate Kinase (ATP) Cytosol, encoded by g.207059.CDS.644 or g.207059.CDS.3039 or g.207059.CDS.1864.

Inositol phosphate metabolism
- 1D-myo-inositol 1-phosphate(2-) <=> D-Glucose 6-phosphate in the cytosol. Myo-inositol-1-phosphate isomerase (EC 5.5.1.4), encoded by g.207059.CDS.423.

O-glycan degradation
- GT1b + H2O => N-acetylneuraminate + GD1b in the cytosol. Sialidase, Cytosol (Neu2), encoded by g.207059.CDS.3049.

Heme synthesis
- 3 O2 + 2 Protoporphyrinogen IX => 6 H2O + 2 Protoporphyrin in the cytosol. protoporphyrin hydrolase (EC 1.3.3.4), encoded by g.207059.CDS.1172.

Carbon fixation in photosynthetic organisms
- H2O + Sedoheptulose 1,7-bisphosphate => phosphate + Sedoheptulose 7-phosphate in the cytosol. Sedoheptulose 1,7-bisphosphate 1-phosphohydrolase, encoded by g.207059.CDS.428 or g.207059.CDS.804.

ROS detoxification
- 2 H+ + 2 superoxide => Hydrogen peroxide + O2 in the cytosol. Superoxide Dismutase (EC 1.15.1.1), encoded by g.207059.CDS.376.
- Hydrogen peroxide + Reduced thioredoxin => 2 H2O + Oxidized thioredoxin in the cytosol. hydrogen peroxide reductase (thioredoxin) (EC 1.11.1.7), encoded by g.207059.CDS.586 or g.207059.CDS.1747 or g.207059.CDS.2166 or g.207059.CDS.783 or g.207059.CDS.745.

Steroid metabolism
- 3beta-hydroxyandrost-5-en-17-one 3-sulfate(1-) + H2O => 3beta-hydroxyandrost-5-en-17-one + H+ + sulfate in the cytosol. Steryl-Sulfatase (EC 3.1.6.2), encoded by g.207059.CDS.2681.

Plant polysaccharide degradation
- H2O + Sucrose => D-Fructose + D-glucose in the cytosol. sucrose hydrolyzing enzyme (EC 3.2.1.26), encoded by g.207059.CDS.1840.

Sulfur metabolism
- H+ + NADPH + Oxidized thioredoxin <=> NADP+ + Reduced thioredoxin in the cytosol. Thioredoxin reductase (EC 1.8.1.9), encoded by g.207059.CDS.951.